Pathway: Starch and sucrose metabolism - Alicyclobacillus acidoterrestris
KEGG pathway aaco00500
Organism: Alicyclobacillus acidoterrestris (Prokaryotes > Bacteria > Bacilli > Alicyclobacillus)
Projected from a reference pathway through KEGG orthologs, so not all of it need apply to this organism.
Class: Metabolism > Carbohydrate metabolism

Reactions:
* Amylose <=> Starch (R02110, EC 2.4.1.18). Catalysed by 1,4-alpha-glucan branching enzyme: K1I37_04045.
* D-Glucose 1-phosphate => UDP-glucose. UTP + D-Glucose 1-phosphate <=> Diphosphate + UDP-glucose (R00289, EC 2.7.7.9). Catalysed by UTP--glucose-1-phosphate uridylyltransferase: galU (K1I37_03220), galU (K1I37_15770).
* D-Glucose 1-phosphate <=> D-Glucose 6-phosphate (R08639, EC 5.4.2.2). Catalysed by phosphoglucomutase: K1I37_19615; phosphomannomutase / phosphoglucomutase: K1I37_00845.
* D-Glucose => D-Glucose 6-phosphate. ATP + D-Glucose <=> ADP + D-Glucose 6-phosphate (R00299, EC 2.7.1.2). Catalysed by glucokinase: K1I37_18895, K1I37_01085, K1I37_13770.
* D-Glucose 6-phosphate <=> D-Fructose 6-phosphate (R00771, EC 5.3.1.9). Catalysed by glucose-6-phosphate isomerase: K1I37_20315.
* alpha,alpha-Trehalose => alpha,alpha'-Trehalose 6-phosphate. alpha,alpha-Trehalose + Protein N(pi)-phospho-L-histidine <=> alpha,alpha'-Trehalose 6-phosphate + Protein histidine (R02780, EC 2.7.1.201). Catalysed by sugar PTS system EIIA component: K1I37_06255.
* Cellobiose => D-Glucose. Cellobiose + H2O <=> 2 D-Glucose (R00306, EC 3.2.1.21). Catalysed by beta-glucosidase: K1I37_17920, K1I37_08555; beta-glucosidase: K1I37_19845.
* Cellodextrin => Cellobiose + D-Glucose. Cellodextrin + (n-2) H2O <=> (n-2) D-Glucose + Cellobiose (R02887, EC 3.2.1.21). Catalysed by beta-glucosidase: K1I37_17920, K1I37_08555; beta-glucosidase: K1I37_19845.
* Maltose => Maltose 6'-phosphate. Protein N(pi)-phospho-L-histidine + Maltose <=> Protein histidine + Maltose 6'-phosphate (R04111, EC 2.7.1.208). Catalysed by sugar PTS system EIIA component: K1I37_06255.
* D-Fructose => D-Fructose 6-phosphate. ATP + D-Fructose <=> ADP + D-Fructose 6-phosphate (R00760, EC 2.7.1.4). Catalysed by fructokinase: K1I37_19985.
* beta-D-Glucoside => D-Glucose. beta-D-Glucoside + H2O <=> D-Glucose + ROH (R03527, EC 3.2.1.21). Catalysed by beta-glucosidase: K1I37_17920, K1I37_08555; beta-glucosidase: K1I37_19845.
